Solute transport > carrier-mediated transport > IT superfamily > DASS family > di-/tricarboxylate transporter (TDT)
Solanum lycopersicum, MapMan bin assignment (MapMan store resource 539)

Identifier: 24.2.7.1.1
Parent bin: Solute transport > carrier-mediated transport > IT superfamily > DASS family

Genes assigned to this bin (1):
- LOC101257524 (tonoplast dicarboxylate transporter-like)
